Organism: Physcomitrium patens
Source: MapMan bin assignment (PLAZA 5.0)

Genes assigned to this bin (1):
- LOC112286306 (large ribosomal subunit protein uL29c)

MapMan bin: Protein biosynthesis > organelle machinery > plastidial ribosome > large ribosomal subunit proteome > component psRPL29
Identifier: 17.7.2.1.25
Parent bin: Protein biosynthesis > organelle machinery > plastidial ribosome > large ribosomal subunit proteome
